Organism: Rubellimicrobium thermophilum DSM 16684. Proteins placed by automatic annotation (unreviewed entries).

Sub-pathway: D-ribose 5-phosphate from D-ribulose 5-phosphate (non-oxidative stage)
Step 1 of 1: ribose-5-phosphate isomerase (EC 5.3.1.6). Genes: rpiA (ruthe_02625, S9QW58)
  aldehydo-D-ribose 5-phosphate = D-ribulose 5-phosphate [RHEA:14657]

Sub-pathway: D-glyceraldehyde 3-phosphate and beta-D-fructose 6-phosphate from D-ribose 5-phosphate and D-xylulose 5-phosphate (non-oxidative stage)
Step 2 of 3: transaldolase (EC 2.2.1.2). Genes: tal (ruthe_02402, S9QS34)
  D-sedoheptulose 7-phosphate + D-glyceraldehyde 3-phosphate = D-erythrose 4-phosphate + beta-D-fructose 6-phosphate [RHEA:17053]

Sub-pathway: D-ribulose 5-phosphate from D-glucose 6-phosphate (oxidative stage)
Step 1 of 3: glucose-6-phosphate dehydrogenase (NADP(+)) (EC 1.1.1.49); glucose-6-phosphate dehydrogenase [NAD(P)(+)] (EC 1.1.1.363). Genes: zwf (ruthe_01246, S9QYH2)
  D-glucose 6-phosphate + NADP(+) = 6-phospho-D-glucono-1,5-lactone + NADPH + H(+) [RHEA:15841]
Step 2 of 3: 6-phosphogluconolactonase (EC 3.1.1.31). Genes: pgl (ruthe_01245, S9S8D2)
  6-phospho-D-glucono-1,5-lactone + H2O = 6-phospho-D-gluconate + H(+) [RHEA:12556]
Step 3 of 3: phosphogluconate dehydrogenase (NADP(+)-dependent, decarboxylating) (EC 1.1.1.44). Genes: ruthe_00678 (S9SAX3)
  6-phospho-D-gluconate + NADP(+) = D-ribulose 5-phosphate + CO2 + NADPH [RHEA:10116]

Pathway: pentose phosphate pathway (carbohydrate degradation) in Rubellimicrobium thermophilum DSM 16684.
